A KEGG organism pathway
Organism: Sphingorhabdus lacus (Prokaryotes > Bacteria > Alphaproteobacteria > Sphingorhabdus)
Derived from the reference map by orthology, which does not show that the pathway is active here.
Only part of this genome's gene assignments is listed here.

## Reactions
L-Glutamate => L-Glutamyl 5-phosphate. ATP + L-Glutamate <=> ADP + L-Glutamyl 5-phosphate (R00239, EC 2.7.2.11). Catalysed by glutamate 5-kinase: EUU25_15425.
L-Glutamyl 5-phosphate => L-Glutamate 5-semialdehyde. L-Glutamate 5-semialdehyde + Orthophosphate + NADP+ <=> L-Glutamyl 5-phosphate + NADPH + H+ (R03313, EC 1.2.1.41). Catalysed by glutamate-5-semialdehyde dehydrogenase: EUU25_13955.

This pathway is Carbapenem biosynthesis - Sphingorhabdus lacus.
KEGG pathway slaa00332
Class: Metabolism > Biosynthesis of other secondary metabolites

Carbapenems are broad-spectrum beta-lactam antibiotics, which are often considered as the antibiotics of last resort. A naturally occurring carbapenem, thienamycin, was first discovered in Streptomyces cattleya. This diagram shows how a simple carbapenem, carbapenem-3-carboxylate, is synthesized from malonyl-CoA and pyrroline-5-carboxylate. For structurally complex carbapenems, such as thienamycin, olivanic acid, epi-thienamycin and carbapenems of the OA-6129 group, uncertainty remains about the mechanism and timing for the inversion of the C-5 carbapenam bridgehead, the desaturation of the C-2/C-3 bond and the attachment of the C-2 and C-6 side chains.
